Pathway: Biosynthesis of enediyne antibiotics - Streptomyces spectabilis
KEGG pathway sspb01059
Organism: Streptomyces spectabilis (Prokaryotes > Bacteria > Actinomycetota > Streptomyces)
The steps and any description are KEGG's general ones. This genome's genes are matched to them by orthology.
Class: Metabolism > Metabolism of terpenoids and polyketides

Enediyne natural products are potent antitumor antibiotics produced by a variety of Actinomycetes. Enediyne has a unique structure consisting of three building blocks: aromatic, sugar and enediyne core. The enediyne core contains two acetylenic groups conjugated to a double bond in a 9- or 10-membered ring, and it is synthesized by an iterative type I polyketide synthase and other tailoring proteins. The 10-membered enediyne such as calicheamicin also contains an allylic trisulfide group, which acts as a trigger for diradical formation. This diagram shows the biosynthesis of C-1027, maduropeptin, neocarzinostatin, kedarcidin and calicheamicin. Some aromatic moieties are synthesized via iterative type I polyketide synthases, and others are derived from chorismate and aromatic amino acids such as tyrosine and azatyrosine. Finally, the aromatic and sugar building blocks are attached to the enediyne core by acyltransferases, condensation enzymes and glucosyltransferases.

Reactions
2-Hydroxy-5-methyl-1-naphthoate => 2,7-Dihydroxy-5-methyl-1-naphthoate. 2-Hydroxy-5-methyl-1-naphthoate + 2 Reduced ferredoxin + 2 H+ + Oxygen <=> 2,7-Dihydroxy-5-methyl-1-naphthoate + 2 Oxidized ferredoxin + H2O (R10796, EC 1.14.15.31). Catalysed by 2-hydroxy-5-methyl-1-naphthoate 7-hydroxylase: CP982_02885, CP982_39980.
(S)-beta-Tyrosyl-[pcp] => (S)-3-Chloro-beta-tyrosyl-[pcp]. (S)-beta-Tyrosyl-[pcp] + FADH2 + Cl- + Oxygen + H+ <=> (S)-3-Chloro-beta-tyrosyl-[pcp] + FAD + 2 H2O (R11368, EC 1.14.19.-). Catalysed by flavin reductase: CP982_02940.
(R)-2-Aza-beta-tyrosyl-[pcp] => (R)-2-Aza-3-chloro-beta-tyrosyl-[pcp]. (R)-2-Aza-beta-tyrosyl-[pcp] + FADH2 + Cl- + Oxygen + H+ <=> (R)-2-Aza-3-chloro-beta-tyrosyl-[pcp] + FAD + 2 H2O (R11393, EC 1.14.19.-). Catalysed by flavin reductase: CP982_02940.
Malonyl-CoA => 3-Hydroxyhexadeca-4,6,8,10,12,14-hexaenoyl-[acp]. 8 Malonyl-CoA + 7 NADPH + 7 H+ + Acyl-carrier protein <=> 3-Hydroxyhexadeca-4,6,8,10,12,14-hexaenoyl-[acp] + 8 CoA + 8 CO2 + 6 H2O + 7 NADP+ (R11435). Catalysed by enediyne polyketide synthase: CP982_03205.
3-Hydroxyhexadeca-4,6,8,10,12,14-hexaenoyl-[acp] => 1,3,5,7,9,11,13-Pentadecaheptaene. 3-Hydroxyhexadeca-4,6,8,10,12,14-hexaenoyl-[acp] <=> 1,3,5,7,9,11,13-Pentadecaheptaene + CO2 + Acyl-carrier protein (R11436). Catalysed by enediyne core biosynthesis thioesterase: CP982_03210.
D-Mannose 1-phosphate <=> NDP-D-mannose (R11429). Catalysed by NDP-mannose synthase: CP982_31725.
NDP-D-mannose <=> NDP-4-oxo-6-deoxy-D-mannose (R11430). Catalysed by NDP-hexose 4,6-dehydratase: CP982_31730.
NDP-2-amino-4-oxo-2,6-dideoxy-D-galactose <=> NDP-2-amino-2,6-dideoxy-D-galactose (R11433). Catalysed by NDP-hexose 4-ketoreductase: CP982_27460, CP982_31720.

Other genes on the map
CP982_39130: epoxide hydrolase [K21159]
CP982_03190: DUF1702 family protein [K21161]
CP982_03195: CRTAC1 family protein [K21162]
CP982_03200: enediyne biosynthesis protein [K21163]
CP982_00890: acyl carrier protein [K21183]
